Path2Models BMID000000141621: Selenocompound metabolism
Organism: Pyrobaculum arsenaticum (strain DSM 13514 / JCM 11321)
7 reactions and 7 genes.
The model assigns no subsystems; reactions are grouped by the KEGG pathway of their KEGG reaction, so a group may be only a fragment of its pathway. Arrows are two-way because the pipeline did not curate directions.

1. Hydrogen selenide:NADP+ oxidoreductase, EC 1.8.1.2, 1.8.1.9
   2 H(+) + 3 H2O + 3 NADP(+) + hydrogen selenide ⇌ 5 H(+) + selenous acid + 3 NADPH  (intracellular)
   Genes: PARS_RS02835 [Pars_0559] or PARS_RS03920 [Pars_0776]

2. ATP:selenate adenylyltransferase, EC 2.7.7.4
   2 H(+) + selenic acid + ATP ⇌ 2 H(+) + diphosphate(3-) + adenosine 5'-phosphoselenate  (intracellular)
   Genes: sat [Pars_1240] or MetaCyc_GHGQ_1253_MONOMER

3. Selenomethionine:tRNAMet ligase (AMP-forming), EC 6.1.1.10
   diphosphate(3-) + AMP + Sem-tRNA(Met) ⇌ L-selenomethionine + ATP + tRNA(Met)  (intracellular)
   Genes: metG [Pars_1317]

4. 5-methyltetrahydropteroyltri-L-glutamate:L-selenohomocysteine Se-methyltransferase, EC 2.1.1.13, 2.1.1.14
   5 H(+) + L-selenomethionine + tetrahydropteroyltri-L-glutamate(4-) ⇌ 5 H(+) + selenohomocysteine + 5-methyltetrahydropteroyltri-L-glutamate(4-)  (intracellular)
   Genes: PARS_RS05420 [Pars_1072]

5. methaneselenol:NADP+ oxidoreductase, EC 1.8.1.9
   2 H2O + 2 NADP(+) + methylselenol ⇌ 2 H(+) + Methylselenic acid + 2 NADPH  (intracellular)
   Genes: PARS_RS02835 [Pars_0559] or PARS_RS03920 [Pars_0776]

6. O-phosphorylhomoserine:selenocysteine Se-(3-amino-3-carboxypropyl)transferase, EC 2.5.1.-, 2.5.1.48
   H(+) + O-phosphonato-L-homoserine(2-) + L-selenocysteine zwitterion ⇌ H(+) + L-selenocystathionine + phosphate  (intracellular)
   Genes: PARS_RS07485 [Pars_1485]

7. O4-succinyl-L-homoserine:L-selenocysteine Se-(3-amino-3-carboxypropyl)transferase, EC 2.5.1.48
   H(+) + L-selenocystathionine + succinate(2-) ⇌ L-selenocysteine zwitterion + O-succinyl-L-homoserinate(1-)  (intracellular)
   Genes: PARS_RS07485 [Pars_1485]

Genes: PARS_RS02835, PARS_RS03920, metG, PARS_RS07485, sat, MetaCyc_GHGQ_1253_MONOMER, PARS_RS05420